Organism: Zea mays NC350
Source: MaizeGDB_E2P2_NC350 E2P2 pathway table (computationally predicted pathway/genome database)

Reactions in order:
1. linoleate + dioxygen => (9S)-HPODE (EC 1.13.11.58)
   enzyme: linoleate 9S-lipoxygenase, encoded by Zm00036ab055840, Zm00036ab055850, Zm00036ab069900, Zm00036ab138080, Zm00036ab149140, Zm00036ab149170, Zm00036ab222320
2. (9S)-HPODE => colneleate + H2O (EC 4.2.1.121)
   no enzyme is linked to this step in the database
3. α-linolenate + dioxygen => 9(S)-HPOTE (EC 1.13.11)
   no enzyme is linked to this step in the database
4. 9(S)-HPOTE => colnelenate + H2O (EC 4.2.1.121)
   no enzyme is linked to this step in the database

Genes (7): Zm00036ab055840, Zm00036ab055850, Zm00036ab069900, Zm00036ab138080, Zm00036ab149140, Zm00036ab149170, Zm00036ab222320

This is the pathway divinyl ether biosynthesis I

Identifier: PWY-5406
Synonyms: divinyl ether biosynthesis I,9-lipoxygenase and divinyl ether synthase pathway,9-LOX and DES pathway; colneleate biosynthesis; colnelenate biosynthesis
Pathway class: Divinyl Ether Biosynthesis; Metabolic Clusters
Expected taxonomic range: Viridiplantae
Expected taxonomic range: Viridiplantae
References: PMID 11060314, 17085514, 11696374

Summary (from the reference record of this pathway):
Colneleic acid and colnelenic acid are divinyl ethers derived from linoleic acid and linolenic acid by the concerted activities of 9-lipoxygenase (9-LOX) and 9-divinyl ether synthase (9-DES). The divinyl ethers act in vitro as antimicrobials. 9-DES activity has only been reported in a few solanaceae species including tomato, potato and tobacco. The potato and tobacco 9-LOX and 9-DES gene expressions are strongly induced by oomycete pathogens (reviewed in[PMID 17085514]).
